# Sulfur relay system - Sinocyclocheilus anshuiensis
KEGG pathway sanh04122
Organism: Sinocyclocheilus anshuiensis (Eukaryotes > Animals > Fishes > Cypriniformes)
Derived from the reference map by orthology, which does not show that the pathway is active here.
Class: Genetic Information Processing > Folding, sorting and degradation

[Interactions and regulation (reference wiring, genes placed by orthology)]
  107683183 [iscS]/107683308 [iscS] activates mpst.
  mpst activates 107657152 [MOCS3]/107679656 [MOCS3].
  107683183 [iscS]/107683308 [iscS] activates 107657152 [MOCS3]/107679656 [MOCS3].
  mocs2/107685191 [MOCS2B] binds 107657152 [MOCS3]/107679656 [MOCS3].

[Genes]
  mpst (107695137): 3-mercaptopyruvate sulfurtransferase [K01011; EC 2.8.1.1, 2.8.1.2]
  107685191: molybdopterin synthase catalytic subunit-like [K03635; EC 2.8.1.12]
  mocs2 (107686431): molybdopterin synthase catalytic subunit isoform X1 [K03635; EC 2.8.1.12]
  107683183: cysteine desulfurase, mitochondrial-like [K04487; EC 2.8.1.7]
  107683308: cysteine desulfurase, mitochondrial-like [K04487; EC 2.8.1.7]
  107657152: adenylyltransferase and sulfurtransferase MOCS3-like [K11996; EC 2.7.7.80, 2.8.1.11]
  107679656: adenylyltransferase and sulfurtransferase MOCS3 [K11996; EC 2.7.7.80, 2.8.1.11]
  ctu2 (107663009): cytoplasmic tRNA 2-thiolation protein 2 [K14169]
